AMP biosynthesis via de novo pathway in Flavobacterium profundi

Class: Purine metabolism. Proteins placed by automatic annotation (unreviewed entries).

Sub-pathway: AMP from IMP
Step 1 of 2: adenylosuccinate synthase (EC 6.3.4.4). Genes: purA (GOQ30_11060, A0A6I4IJB3), purA (GOQ30_15160, A0A6I4IUD6)
  IMP + L-aspartate + GTP = N(6)-(1,2-dicarboxyethyl)-AMP + GDP + phosphate + 2 H(+) [RHEA:15753]
Step 2 of 2: adenylosuccinate lyase (EC 4.3.2.2). Genes: purB (GOQ30_09600, A0A6I4ILS3)
  N(6)-(1,2-dicarboxyethyl)-AMP = fumarate + AMP [RHEA:16853]
  (2S)-2-[5-amino-1-(5-phospho-beta-D-ribosyl)imidazole-4-carboxamido]succinate = 5-amino-1-(5-phospho-beta-D-ribosyl)imidazole-4-carboxamide + fumarate [RHEA:23920]
